Mismatch repair - Panthera uncia (snow leopard)
KEGG pathway puc03430
Organism: Panthera uncia (snow leopard) (Eukaryotes > Animals > Mammals > Carnivora)
The steps and any description are KEGG's general ones. This genome's genes are matched to them by orthology.
Class: Genetic Information Processing > Replication and repair

[Genes]
POLD1 (125915945): DNA polymerase delta catalytic subunit isoform X1 [K02327; EC 2.7.7.7]
POLD2 (125929731): DNA polymerase delta subunit 2 isoform X1 [K02328]
125922063: LOW QUALITY PROTEIN: single-stranded DNA-binding protein, mitochondrial-like [K03111]
SSBP1 (125930210): single-stranded DNA-binding protein, mitochondrial isoform X1 [K03111]
POLD3 (125937516): DNA polymerase delta subunit 3 [K03504]
POLD4 (125930653): DNA polymerase delta subunit 4 [K03505]
PCNA (125936787): proliferating cell nuclear antigen [K04802]
RPA1 (125926865): replication protein A 70 kDa DNA-binding subunit isoform X1 [K07466]
MLH1 (125921445): DNA mismatch repair protein Mlh1 isoform X1 [K08734]
MSH2 (125936978): DNA mismatch repair protein Msh2 [K08735]
MSH3 (125935786): DNA mismatch repair protein Msh3 [K08736]
MSH6 (125936977): DNA mismatch repair protein Msh6 isoform X1 [K08737]
MLH3 (125909341): DNA mismatch repair protein Mlh3 isoform X1 [K08739]
RPA2 (125913586): replication protein A 32 kDa subunit isoform X1 [K10739]
RPA3 (125929940): replication protein A 14 kDa subunit [K10740]
EXO1 (125925098): exonuclease 1 [K10746; EC 3.1.-.-]
LIG1 (125915619): LOW QUALITY PROTEIN: DNA ligase 1 [K10747; EC 6.5.1.1, 6.5.1.6, 6.5.1.7]
RFC1 (125923561): replication factor C subunit 1 isoform X1 [K10754]
RFC4 (125921829): replication factor C subunit 4 [K10755]
RFC2 (125928173): replication factor C subunit 2 [K10755]
RFC5 (125914533): replication factor C subunit 5 [K10756]
RFC3 (125933699): replication factor C subunit 3 [K10756]
PMS2 (125928280): mismatch repair endonuclease PMS2 isoform X1 [K10858]
